orange1.1g036344m.g targets
Citrus sinensis, PlantRegMap

Method: promoter scan with the factor's binding motif, no further support

Genes with the motif in their promoter (833):
orange1.1g023118m.g, orange1.1g029197m.g, orange1.1g044140m.g, orange1.1g048702m.g, orange1.1g010389m.g, orange1.1g030357m.g, orange1.1g019013m.g, orange1.1g003317m.g, orange1.1g025869m.g, orange1.1g041489m.g, orange1.1g047362m.g, orange1.1g021816m.g, orange1.1g034851m.g, orange1.1g047048m.g, orange1.1g043608m.g, orange1.1g017011m.g, orange1.1g035507m.g, orange1.1g013191m.g, orange1.1g005545m.g, orange1.1g029203m.g, orange1.1g036697m.g, orange1.1g032828m.g, orange1.1g004188m.g, orange1.1g011494m.g, orange1.1g040803m.g,
orange1.1g016732m.g, orange1.1g031556m.g, orange1.1g035627m.g, orange1.1g007155m.g, orange1.1g018215m.g, orange1.1g025084m.g, orange1.1g048416m.g, orange1.1g011965m.g, orange1.1g047789m.g, orange1.1g025914m.g, orange1.1g023201m.g, orange1.1g035563m.g, orange1.1g038251m.g, orange1.1g048404m.g, orange1.1g013446m.g, orange1.1g046500m.g, orange1.1g023688m.g, orange1.1g026982m.g, orange1.1g039338m.g, orange1.1g038610m.g, orange1.1g044491m.g, orange1.1g047029m.g, orange1.1g023138m.g, orange1.1g046483m.g, orange1.1g019705m.g,
orange1.1g021051m.g, orange1.1g043886m.g, orange1.1g028483m.g, orange1.1g035684m.g, orange1.1g011851m.g, orange1.1g033864m.g, orange1.1g003959m.g, orange1.1g042612m.g, orange1.1g047321m.g, orange1.1g026988m.g, orange1.1g045476m.g, orange1.1g013216m.g, orange1.1g040780m.g, orange1.1g007766m.g, orange1.1g040855m.g, orange1.1g018835m.g, orange1.1g025259m.g, orange1.1g033338m.g, orange1.1g024067m.g, orange1.1g039074m.g, orange1.1g010116m.g, orange1.1g037682m.g, orange1.1g026240m.g, orange1.1g009709m.g, orange1.1g035702m.g,
orange1.1g045156m.g, orange1.1g013037m.g, orange1.1g009394m.g, orange1.1g010872m.g, orange1.1g011156m.g, orange1.1g039861m.g, orange1.1g044965m.g, orange1.1g039555m.g, orange1.1g034888m.g, orange1.1g020160m.g, orange1.1g034471m.g, orange1.1g036852m.g, orange1.1g028532m.g, orange1.1g005072m.g, orange1.1g043888m.g, orange1.1g033893m.g, orange1.1g017495m.g, orange1.1g030894m.g, orange1.1g015464m.g, orange1.1g033506m.g, orange1.1g024852m.g, orange1.1g048157m.g, orange1.1g033049m.g, orange1.1g021381m.g, orange1.1g008984m.g,
orange1.1g027786m.g, orange1.1g043375m.g, orange1.1g006514m.g, orange1.1g035901m.g, orange1.1g023155m.g, orange1.1g037512m.g, orange1.1g044864m.g, orange1.1g041888m.g, orange1.1g032750m.g, orange1.1g001001m.g, orange1.1g027621m.g, orange1.1g009440m.g, orange1.1g035192m.g, orange1.1g047240m.g, orange1.1g008301m.g, orange1.1g020738m.g, orange1.1g012277m.g, orange1.1g048504m.g, orange1.1g040538m.g, orange1.1g001531m.g, orange1.1g039857m.g, orange1.1g040304m.g, orange1.1g038983m.g, orange1.1g015364m.g, orange1.1g001383m.g,
orange1.1g030522m.g, orange1.1g027607m.g, orange1.1g046717m.g, orange1.1g016330m.g, orange1.1g047656m.g, orange1.1g044037m.g, orange1.1g043444m.g, orange1.1g038757m.g, orange1.1g012046m.g, orange1.1g039893m.g, orange1.1g023488m.g, orange1.1g038062m.g, orange1.1g032187m.g, orange1.1g022420m.g, orange1.1g041905m.g, orange1.1g043952m.g, orange1.1g032658m.g, orange1.1g031040m.g, orange1.1g011889m.g, orange1.1g015075m.g, orange1.1g010932m.g, orange1.1g036778m.g, orange1.1g044532m.g, orange1.1g045369m.g, orange1.1g038206m.g,
orange1.1g039068m.g, orange1.1g001175m.g, orange1.1g021266m.g, orange1.1g041941m.g, orange1.1g036709m.g, orange1.1g030368m.g, orange1.1g037134m.g, orange1.1g044111m.g, orange1.1g028417m.g, orange1.1g013155m.g, orange1.1g004627m.g, orange1.1g006835m.g, orange1.1g029650m.g, orange1.1g000616m.g, orange1.1g048561m.g, orange1.1g042595m.g, orange1.1g041005m.g, orange1.1g038220m.g, orange1.1g016574m.g, orange1.1g007910m.g, orange1.1g007938m.g, orange1.1g026400m.g, orange1.1g000944m.g, orange1.1g028921m.g, orange1.1g024021m.g,
orange1.1g031837m.g, orange1.1g019608m.g, orange1.1g003707m.g, orange1.1g016137m.g, orange1.1g045206m.g, orange1.1g037769m.g, orange1.1g038250m.g, orange1.1g047042m.g, orange1.1g012338m.g, orange1.1g025996m.g, orange1.1g007812m.g, orange1.1g043610m.g, orange1.1g017644m.g, orange1.1g022963m.g, orange1.1g036811m.g, orange1.1g043617m.g, orange1.1g026830m.g, orange1.1g021190m.g, orange1.1g028982m.g, orange1.1g045050m.g, orange1.1g012196m.g, orange1.1g025377m.g, orange1.1g020905m.g, orange1.1g021859m.g, orange1.1g042911m.g,
orange1.1g008264m.g, orange1.1g040663m.g, orange1.1g030919m.g, orange1.1g021497m.g, orange1.1g038369m.g, orange1.1g013280m.g, orange1.1g048482m.g, orange1.1g000272m.g, orange1.1g035400m.g, orange1.1g047926m.g, orange1.1g024591m.g, orange1.1g019650m.g, orange1.1g036072m.g, orange1.1g024367m.g, orange1.1g039379m.g, orange1.1g041985m.g, orange1.1g036474m.g, orange1.1g033202m.g, orange1.1g014012m.g, orange1.1g038225m.g, orange1.1g036739m.g, orange1.1g041520m.g, orange1.1g018414m.g, orange1.1g023670m.g, orange1.1g039703m.g,
orange1.1g000586m.g, orange1.1g013658m.g, orange1.1g044218m.g, orange1.1g013521m.g, orange1.1g025439m.g, orange1.1g022698m.g, orange1.1g046568m.g, orange1.1g036005m.g, orange1.1g017119m.g, orange1.1g021775m.g, orange1.1g037458m.g, orange1.1g047739m.g, orange1.1g034313m.g, orange1.1g007248m.g, orange1.1g017514m.g, orange1.1g039991m.g, orange1.1g032756m.g, orange1.1g042175m.g, orange1.1g000778m.g, orange1.1g025038m.g, orange1.1g028984m.g, orange1.1g033443m.g, orange1.1g018591m.g, orange1.1g036333m.g, orange1.1g007151m.g,
orange1.1g044713m.g, orange1.1g024199m.g, orange1.1g030165m.g, orange1.1g017665m.g, orange1.1g013727m.g, orange1.1g025800m.g, orange1.1g019929m.g, orange1.1g044180m.g, orange1.1g004758m.g, orange1.1g044865m.g, orange1.1g000719m.g, orange1.1g040583m.g, orange1.1g036917m.g, orange1.1g046261m.g, orange1.1g023208m.g, orange1.1g021889m.g, orange1.1g002030m.g, orange1.1g018620m.g, orange1.1g038423m.g, orange1.1g043185m.g, orange1.1g037407m.g, orange1.1g039361m.g, orange1.1g019529m.g, orange1.1g046217m.g, orange1.1g038421m.g,
orange1.1g027844m.g, orange1.1g036764m.g, orange1.1g030147m.g, orange1.1g031755m.g, orange1.1g032697m.g, orange1.1g009495m.g, orange1.1g031792m.g, orange1.1g017017m.g, orange1.1g040619m.g, orange1.1g000835m.g, orange1.1g007167m.g, orange1.1g023627m.g, orange1.1g005637m.g, orange1.1g048287m.g, orange1.1g025817m.g, orange1.1g047450m.g, orange1.1g037083m.g, orange1.1g027803m.g, orange1.1g041581m.g, orange1.1g039123m.g, orange1.1g026239m.g, orange1.1g010070m.g, orange1.1g012540m.g, orange1.1g040293m.g, orange1.1g033158m.g,
orange1.1g000195m.g, orange1.1g005947m.g, orange1.1g043685m.g, orange1.1g022386m.g, orange1.1g022319m.g, orange1.1g038708m.g, orange1.1g046816m.g, orange1.1g007058m.g, orange1.1g042063m.g, orange1.1g048738m.g, orange1.1g045826m.g, orange1.1g048651m.g, orange1.1g028632m.g, orange1.1g037567m.g, orange1.1g017370m.g, orange1.1g038376m.g, orange1.1g045480m.g, orange1.1g035718m.g, orange1.1g015416m.g, orange1.1g018859m.g, orange1.1g010455m.g, orange1.1g031202m.g, orange1.1g044221m.g, orange1.1g043127m.g, orange1.1g003517m.g,
orange1.1g033985m.g, orange1.1g021325m.g, orange1.1g024528m.g, orange1.1g025088m.g, orange1.1g001683m.g, orange1.1g007971m.g, orange1.1g016729m.g, orange1.1g047077m.g, orange1.1g043255m.g, orange1.1g038657m.g, orange1.1g039717m.g, orange1.1g033151m.g, orange1.1g034781m.g, orange1.1g041265m.g, orange1.1g043418m.g, orange1.1g008227m.g, orange1.1g024143m.g, orange1.1g047134m.g, orange1.1g023470m.g, orange1.1g014093m.g, orange1.1g043622m.g, orange1.1g002321m.g, orange1.1g041714m.g, orange1.1g018495m.g, orange1.1g048163m.g,
orange1.1g001737m.g, orange1.1g042130m.g, orange1.1g043602m.g, orange1.1g017052m.g, orange1.1g037099m.g, orange1.1g026547m.g, orange1.1g030819m.g, orange1.1g039022m.g, orange1.1g028411m.g, orange1.1g003606m.g, orange1.1g043446m.g, orange1.1g038081m.g, orange1.1g042802m.g, orange1.1g035114m.g, orange1.1g025296m.g, orange1.1g031863m.g, orange1.1g044184m.g, orange1.1g044724m.g, orange1.1g035152m.g, orange1.1g016134m.g, orange1.1g042223m.g, orange1.1g035186m.g, orange1.1g046402m.g, orange1.1g028962m.g, orange1.1g046026m.g,
orange1.1g016624m.g, orange1.1g009663m.g, orange1.1g000540m.g, orange1.1g040323m.g, orange1.1g036736m.g, orange1.1g041300m.g, orange1.1g026462m.g, orange1.1g045877m.g, orange1.1g044843m.g, orange1.1g004853m.g, orange1.1g048355m.g, orange1.1g032761m.g, orange1.1g025581m.g, orange1.1g007366m.g, orange1.1g013717m.g, orange1.1g048144m.g, orange1.1g028712m.g, orange1.1g035080m.g, orange1.1g040607m.g, orange1.1g038972m.g, orange1.1g016644m.g, orange1.1g048219m.g, orange1.1g011501m.g, orange1.1g003241m.g, orange1.1g043061m.g,
orange1.1g040173m.g, orange1.1g008685m.g, orange1.1g044862m.g, orange1.1g023982m.g, orange1.1g013829m.g, orange1.1g042438m.g, orange1.1g033318m.g, orange1.1g046333m.g, orange1.1g045403m.g, orange1.1g045916m.g, orange1.1g041651m.g, orange1.1g007942m.g, orange1.1g020062m.g, orange1.1g040175m.g, orange1.1g048558m.g, orange1.1g010058m.g, orange1.1g005363m.g, orange1.1g016399m.g, orange1.1g000724m.g, orange1.1g042044m.g, orange1.1g034933m.g, orange1.1g030950m.g, orange1.1g013271m.g, orange1.1g011293m.g, orange1.1g002901m.g,
orange1.1g024344m.g, orange1.1g025203m.g, orange1.1g044002m.g, orange1.1g017664m.g, orange1.1g042759m.g, orange1.1g034269m.g, orange1.1g039252m.g, orange1.1g047201m.g, orange1.1g026702m.g, orange1.1g028581m.g, orange1.1g001969m.g, orange1.1g021730m.g, orange1.1g046025m.g, orange1.1g030173m.g, orange1.1g046487m.g, orange1.1g036182m.g, orange1.1g042265m.g, orange1.1g037352m.g, orange1.1g041969m.g, orange1.1g015440m.g, orange1.1g047174m.g, orange1.1g014932m.g, orange1.1g018254m.g, orange1.1g042920m.g, orange1.1g016507m.g,
orange1.1g017233m.g, orange1.1g041030m.g, orange1.1g039873m.g, orange1.1g001788m.g, orange1.1g027879m.g, orange1.1g035855m.g, orange1.1g000878m.g, orange1.1g034020m.g, orange1.1g017892m.g, orange1.1g016658m.g, orange1.1g044575m.g, orange1.1g037348m.g, orange1.1g031071m.g, orange1.1g008048m.g, orange1.1g042294m.g, orange1.1g008792m.g, orange1.1g011811m.g, orange1.1g027820m.g, orange1.1g015308m.g, orange1.1g027265m.g, orange1.1g035641m.g, orange1.1g021523m.g, orange1.1g036382m.g, orange1.1g034302m.g, orange1.1g026007m.g,
orange1.1g034671m.g, orange1.1g046039m.g, orange1.1g001479m.g, orange1.1g000086m.g, orange1.1g000885m.g, orange1.1g003088m.g, orange1.1g002779m.g, orange1.1g035535m.g, orange1.1g021977m.g, orange1.1g024714m.g, orange1.1g044973m.g, orange1.1g026800m.g, orange1.1g045731m.g, orange1.1g033744m.g, orange1.1g044434m.g, orange1.1g045783m.g, orange1.1g023047m.g, orange1.1g036063m.g, orange1.1g048197m.g, orange1.1g002759m.g, orange1.1g026325m.g, orange1.1g008992m.g, orange1.1g032370m.g, orange1.1g025859m.g, orange1.1g019168m.g,
orange1.1g020931m.g, orange1.1g027734m.g, orange1.1g010102m.g, orange1.1g004065m.g, orange1.1g038365m.g, orange1.1g040600m.g, orange1.1g025824m.g, orange1.1g041464m.g, orange1.1g010561m.g, orange1.1g007273m.g, orange1.1g010528m.g, orange1.1g023091m.g, orange1.1g020630m.g, orange1.1g040199m.g, orange1.1g006508m.g, orange1.1g036507m.g, orange1.1g004025m.g, orange1.1g046558m.g, orange1.1g036655m.g, orange1.1g020910m.g, orange1.1g027149m.g, orange1.1g029947m.g, orange1.1g013629m.g, orange1.1g038366m.g, orange1.1g008214m.g,
orange1.1g041964m.g, orange1.1g012200m.g, orange1.1g016684m.g, orange1.1g017316m.g, orange1.1g039189m.g, orange1.1g022713m.g, orange1.1g023074m.g, orange1.1g036534m.g, orange1.1g045537m.g, orange1.1g043290m.g, orange1.1g026012m.g, orange1.1g032942m.g, orange1.1g014311m.g, orange1.1g037005m.g, orange1.1g006187m.g, orange1.1g013005m.g, orange1.1g004784m.g, orange1.1g041408m.g, orange1.1g016912m.g, orange1.1g041065m.g, orange1.1g046913m.g, orange1.1g002167m.g, orange1.1g006744m.g, orange1.1g016706m.g, orange1.1g037193m.g,
orange1.1g007667m.g, orange1.1g018351m.g, orange1.1g012770m.g, orange1.1g046538m.g, orange1.1g041802m.g, orange1.1g040827m.g, orange1.1g011549m.g, orange1.1g031299m.g, orange1.1g002615m.g, orange1.1g019898m.g, orange1.1g037575m.g, orange1.1g026627m.g, orange1.1g010064m.g, orange1.1g041531m.g, orange1.1g007857m.g, orange1.1g015136m.g, orange1.1g035427m.g, orange1.1g033259m.g, orange1.1g046848m.g, orange1.1g047856m.g, orange1.1g004371m.g, orange1.1g040888m.g, orange1.1g018026m.g, orange1.1g014411m.g, orange1.1g048452m.g,
orange1.1g035661m.g, orange1.1g013437m.g, orange1.1g009167m.g, orange1.1g024247m.g, orange1.1g032280m.g, orange1.1g033208m.g, orange1.1g000157m.g, orange1.1g045147m.g, orange1.1g028482m.g, orange1.1g019275m.g, orange1.1g038230m.g, orange1.1g019319m.g, orange1.1g013439m.g, orange1.1g046429m.g, orange1.1g032158m.g, orange1.1g035451m.g, orange1.1g018560m.g, orange1.1g031860m.g, orange1.1g036925m.g, orange1.1g048428m.g, orange1.1g040588m.g, orange1.1g025457m.g, orange1.1g022980m.g, orange1.1g008122m.g, orange1.1g036030m.g,
orange1.1g044041m.g, orange1.1g024759m.g, orange1.1g033155m.g, orange1.1g024628m.g, orange1.1g010514m.g, orange1.1g003243m.g, orange1.1g045570m.g, orange1.1g040359m.g, orange1.1g020075m.g, orange1.1g035836m.g, orange1.1g017946m.g, orange1.1g014232m.g, orange1.1g023715m.g, orange1.1g041006m.g, orange1.1g039386m.g, orange1.1g036407m.g, orange1.1g040765m.g, orange1.1g035970m.g, orange1.1g040974m.g, orange1.1g037430m.g, orange1.1g012129m.g, orange1.1g017881m.g, orange1.1g039723m.g, orange1.1g021805m.g, orange1.1g029826m.g,
orange1.1g029639m.g, orange1.1g027328m.g, orange1.1g044622m.g, orange1.1g014352m.g, orange1.1g023107m.g, orange1.1g044990m.g, orange1.1g012464m.g, orange1.1g043169m.g, orange1.1g014026m.g, orange1.1g042146m.g, orange1.1g031529m.g, orange1.1g032729m.g, orange1.1g009268m.g, orange1.1g005466m.g, orange1.1g036872m.g, orange1.1g009831m.g, orange1.1g047014m.g, orange1.1g044572m.g, orange1.1g046860m.g, orange1.1g021510m.g, orange1.1g042534m.g, orange1.1g031430m.g, orange1.1g018567m.g, orange1.1g046870m.g, orange1.1g007192m.g,
orange1.1g006331m.g, orange1.1g040111m.g, orange1.1g005802m.g, orange1.1g032481m.g, orange1.1g041329m.g, orange1.1g033064m.g, orange1.1g042859m.g, orange1.1g032694m.g, orange1.1g043192m.g, orange1.1g031038m.g, orange1.1g040487m.g, orange1.1g047835m.g, orange1.1g043855m.g, orange1.1g012227m.g, orange1.1g020449m.g, orange1.1g040744m.g, orange1.1g048668m.g, orange1.1g017478m.g, orange1.1g043047m.g, orange1.1g019250m.g, orange1.1g047055m.g, orange1.1g002772m.g, orange1.1g048775m.g, orange1.1g016757m.g, orange1.1g028208m.g,
orange1.1g008815m.g, orange1.1g004252m.g, orange1.1g026118m.g, orange1.1g044838m.g, orange1.1g029574m.g, orange1.1g032474m.g, orange1.1g024388m.g, orange1.1g021921m.g, orange1.1g025616m.g, orange1.1g031714m.g, orange1.1g010304m.g, orange1.1g000858m.g, orange1.1g041979m.g, orange1.1g042123m.g, orange1.1g022829m.g, orange1.1g023040m.g, orange1.1g037262m.g, orange1.1g013108m.g, orange1.1g046631m.g, orange1.1g006018m.g, orange1.1g032075m.g, orange1.1g011007m.g, orange1.1g038286m.g, orange1.1g010138m.g, orange1.1g033521m.g,
orange1.1g000110m.g, orange1.1g020633m.g, orange1.1g025868m.g, orange1.1g006938m.g, orange1.1g028399m.g, orange1.1g009306m.g, orange1.1g015799m.g, orange1.1g041933m.g, orange1.1g004750m.g, orange1.1g000555m.g, orange1.1g015306m.g, orange1.1g015205m.g, orange1.1g005031m.g, orange1.1g034362m.g, orange1.1g041954m.g, orange1.1g008468m.g, orange1.1g036074m.g, orange1.1g035230m.g, orange1.1g041884m.g, orange1.1g041253m.g, orange1.1g036538m.g, orange1.1g008016m.g, orange1.1g035825m.g, orange1.1g007930m.g, orange1.1g016971m.g,
orange1.1g019012m.g, orange1.1g042679m.g, orange1.1g034791m.g, orange1.1g028083m.g, orange1.1g000827m.g, orange1.1g033262m.g, orange1.1g046846m.g, orange1.1g027462m.g, orange1.1g037521m.g, orange1.1g033301m.g, orange1.1g048546m.g, orange1.1g000845m.g, orange1.1g038537m.g, orange1.1g034699m.g, orange1.1g040513m.g, orange1.1g034856m.g, orange1.1g012969m.g, orange1.1g001313m.g, orange1.1g044119m.g, orange1.1g017709m.g, orange1.1g005102m.g, orange1.1g018496m.g, orange1.1g041076m.g, orange1.1g013305m.g, orange1.1g006503m.g,
orange1.1g048793m.g, orange1.1g047150m.g, orange1.1g004684m.g, orange1.1g042873m.g, orange1.1g043801m.g, orange1.1g030095m.g, orange1.1g044382m.g, orange1.1g037683m.g, orange1.1g003892m.g, orange1.1g005351m.g, orange1.1g039104m.g, orange1.1g032494m.g, orange1.1g034123m.g, orange1.1g044348m.g, orange1.1g031192m.g, orange1.1g013043m.g, orange1.1g036684m.g, orange1.1g007099m.g, orange1.1g013288m.g, orange1.1g048291m.g, orange1.1g043920m.g, orange1.1g037115m.g, orange1.1g027953m.g, orange1.1g011268m.g, orange1.1g046618m.g,
orange1.1g026906m.g, orange1.1g029641m.g, orange1.1g043767m.g, orange1.1g003436m.g, orange1.1g038309m.g, orange1.1g027737m.g, orange1.1g011991m.g, orange1.1g027449m.g, orange1.1g041180m.g, orange1.1g039598m.g, orange1.1g038323m.g, orange1.1g048517m.g, orange1.1g046882m.g, orange1.1g010233m.g, orange1.1g005401m.g, orange1.1g008164m.g, orange1.1g014979m.g, orange1.1g019384m.g, orange1.1g045370m.g, orange1.1g021524m.g, orange1.1g007253m.g, orange1.1g046419m.g, orange1.1g034837m.g, orange1.1g035342m.g, orange1.1g006765m.g,
orange1.1g006411m.g, orange1.1g023183m.g, orange1.1g004955m.g, orange1.1g017920m.g, orange1.1g001799m.g, orange1.1g017689m.g, orange1.1g002475m.g, orange1.1g015181m.g, orange1.1g008204m.g, orange1.1g047062m.g, orange1.1g043506m.g, orange1.1g032643m.g, orange1.1g045959m.g, orange1.1g025880m.g, orange1.1g048103m.g, orange1.1g038350m.g, orange1.1g034644m.g, orange1.1g048325m.g, orange1.1g021851m.g, orange1.1g035986m.g, orange1.1g004298m.g, orange1.1g046929m.g, orange1.1g008981m.g, orange1.1g024226m.g, orange1.1g035656m.g,
orange1.1g028038m.g, orange1.1g000187m.g, orange1.1g012262m.g, orange1.1g005863m.g, orange1.1g014769m.g, orange1.1g018578m.g, orange1.1g039737m.g, orange1.1g048728m.g
